Organism: Beta vulgaris subsp. vulgaris
Source: MapMan bin assignment (MapMan store resource 534)

Genes assigned to this bin (1):
- bv2_034280_xkek

MapMan bin: Lipid metabolism > glycerolipid metabolism > phosphatidylethanolamine biosynthesis > mitochondrial phosphatidylserine decarboxylation pathway > phosphatidylserine-transfer-dependent route > UPS2-Mdm35 phospholipid transfer complex > component Mdm35
Identifier: 5.2.4.3.1.1.2
Parent bin: Lipid metabolism > glycerolipid metabolism > phosphatidylethanolamine biosynthesis > mitochondrial phosphatidylserine decarboxylation pathway > phosphatidylserine-transfer-dependent route > UPS2-Mdm35 phospholipid transfer complex
